MapMan bin: Solute transport > carrier-mediated transport > APC superfamily > AAAP family > amino acid transporter (AAP)
Species: Chenopodium quinoa
Database: MapMan bin assignment (PLAZA 5.0)
Identifier: 24.2.3.4.1
Parent bin: Solute transport > carrier-mediated transport > APC superfamily > AAAP family

Genes assigned to this bin (17):
- AUR62009231
- AUR62017170
- AUR62030869
- AUR62035199
- AUR62035636
- AUR62040229
- AUR62040230
- LOC110688750 (amino acid permease 6-like)
- LOC110699102 (amino acid permease 3-like)
- LOC110701301 (amino acid permease 4-like)
- LOC110705531 (amino acid permease 8-like)
- LOC110706477 (amino acid permease 8-like)
- LOC110706478 (amino acid permease 8-like)
- LOC110714469 (amino acid permease 2-like)
- LOC110719959 (amino acid permease 6-like)
- LOC110736634 (amino acid permease 4-like)
- LOC110739995 (amino acid permease 6-like)
